Organism: Vanrija humicola. Proteins placed by automatic annotation (unreviewed entries).

Other members. Genes: VHUM_01463 (A0A7D8V2H0)

Pathway: ergosterol biosynthesis (steroid metabolism) in Vanrija humicola.
